Polypeptide chain elongation in Sphingomonas baiyangensis

Class: Protein biosynthesis. Proteins placed by automatic annotation (unreviewed entries).

Other members. Genes: efp (FBR43_08770, A0A4U1L1V8)
